S-adenosyl-L-methionine biosynthesis in Peptoanaerobacter stomatis

Class: Amino-acid biosynthesis. Proteins placed by automatic annotation (unreviewed entries).

Sub-pathway: S-adenosyl-L-methionine from L-methionine
Step 1 of 1: methionine adenosyltransferase (EC 2.5.1.6). Genes: metK_2 (HMPREF1143_2161, J5ULD8), metK_1 (HMPREF1143_1618, J6HB35)
  L-methionine + ATP + H2O = S-adenosyl-L-methionine + phosphate + diphosphate [RHEA:21080]
